DUMP biosynthesis in Populus trichocarpa

Class: Pyrimidine metabolism. Proteins placed by automatic annotation (unreviewed entries).

Sub-pathway: dUMP from dCTP (dUTP route)
Step 2 of 2: dUTP diphosphatase (EC 3.6.1.23). Genes: A9PDL6, POPTR_002G261900 (A0A2K2BPZ2)
  dUTP + H2O = dUMP + diphosphate + H(+) [RHEA:10248]
